Organism: Rattus norvegicus (translated from human by orthology)
Modification: phosphorylation
Evidence: text mining, prediction, high-throughput screens or automatic expansion of pathway diagrams; not curated as such by hand; the effect may be indirect

Proteins and sites reported downstream:
1. [this protein]: Ser33 [REACH, Sparser; PMID 12507553, 25003522, 25691573, 29789528, 30897979]; Ser37 [REACH, Sparser; PMID 12507553, 18598779, 21935365, 29789528]; Thr41 [REACH, Sparser; PMID 12507553, 18598779, 20419129, 25003522, 29789528]; Ser45 [REACH; PMID 21152425, 26862734, 29789528]; Tyr142 [Sparser; PMID 27595133]; Tyr489 [REACH; PMID 29355514]; Ser552 [REACH, Sparser; PMID 22904301, 23618343, 27595240, 28345588, 32195176]; Tyr654 [REACH; PMID 31069844]; Ser675 [Sparser; PMID 29515000]
2. Gsk3b: Ser9 [REACH; PMID 26219398, 27821172, 29658569, 34017191]
3. Ptk2: Ser722 [REACH; PMID 24021281]

Upstream protein: Ctnnb1